Organism: Aspergillus aculeatus ATCC 16872. Proteins placed by automatic annotation (unreviewed entries).

Other members. Genes: ASPACDRAFT_25258 (A0A1L9X1U4)

Pathway: L-alanine degradation via transaminase pathway (amino-acid degradation) in Aspergillus aculeatus ATCC 16872.
